A KEGG organism pathway
Organism: Monodelphis domestica (gray short-tailed opossum) (Eukaryotes > Animals > Mammals > Didelphimorphia)
Derived from the reference map by orthology, which does not show that the pathway is active here.

## Interactions and regulation (reference wiring, genes placed by orthology)
  Key: -> activation, -| inhibition, => induced expression, =| repressed expression, --- binding, -+- dissociation, ..> indirect effect, -/- lost interaction, ... state change.
  APLN/APELA -> APLNR/100031183 [APLNR]
  APLNR/100031183 [APLNR] --- GNAI1 group (GNAI1, GNAI3, GNAI2, GNB1, GNB2, GNB3, GNB4, GNB5, GNG3, GNG4, GNG5, GNG7, GNG8, GNG10, GNG12, GNG14, GNG13, GNGT2); GNAQ group (GNAQ, GNB1, GNB2, GNB3, GNB4, GNB5, GNG3, GNG4, GNG5, GNG7, GNG8, GNG10, GNG12, GNG14, GNG13, GNGT2); GNB1 group (GNB1, GNB2, GNB3, GNB4, GNB5, GNG3, GNG4, GNG5, GNG7, GNG8, GNG10, GNG12, GNG14, GNG13, GNGT2)
  GNAI1 group -| ADCY1 group (ADCY1, ADCY2, ADCY3, ADCY4, ADCY5, ADCY7, ADCY8, ADCY9, ADCY10)
  ADCY1 group -> 3',5'-Cyclic AMP
  3',5'-Cyclic AMP -> PRKACB/PRKACA/100032298 [PKA]
  PRKACB/PRKACA/100032298 [PKA] -> LIPE (phosphorylation)
  GNAQ group -> PLCB4
  PLCB4 -> D-myo-Inositol 1,4,5-trisphosphate; Diacylglycerol

## Genes
  ADCY1 (100030463): adenylate cyclase 1 [K08041; EC 4.6.1.1]
  ADCY2 (100013164): adenylate cyclase 2 [K08042; EC 4.6.1.1]
  ADCY3 (100025332): adenylate cyclase 3 [K08043; EC 4.6.1.1]
  ADCY4 (100030872): adenylate cyclase 4 [K08044; EC 4.6.1.1]
  ADCY5 (100019274): adenylate cyclase 5 [K08045; EC 4.6.1.1]
  ADCY7 (100013823): adenylate cyclase 7 [K08047; EC 4.6.1.1]
  ADCY8 (100026554): adenylate cyclase 8 [K08048; EC 4.6.1.1]
  ADCY9 (100013831): adenylate cyclase 9 [K08049; EC 4.6.1.1]
  ADCY10 (100018346): adenylate cyclase 10, soluble [K11265; EC 4.6.1.1]
  PRKACB (100011211): protein kinase cAMP-activated catalytic subunit beta [K04345; EC 2.7.11.11]
  PRKACA (100026861): protein kinase cAMP-activated catalytic subunit alpha [K04345; EC 2.7.11.11]
  100032298: cAMP-dependent protein kinase catalytic subunit alpha [K04345; EC 2.7.11.11]
  LIPE (103104890): lipase E, hormone sensitive type [K07188; EC 3.1.1.79]
  APLN (103106486): apelin [K05225]
  APELA (103096091): apelin receptor early endogenous ligand [K25355]
  APLNR (100025164): apelin receptor [K04174]
  100031183: apelin receptor-like [K04174]
  GNAI1 (100013052): G protein subunit alpha i1 [K04630]
  GNAI3 (100030095): G protein subunit alpha i3 [K04630]
  GNAI2 (100032986): G protein subunit alpha i2 [K04630]
  GNB1 (100010736): G protein subunit beta 1 [K04536]
  GNB2 (100017392): G protein subunit beta 2 [K04537]
  GNB3 (100013759): G protein subunit beta 3 [K07825]
  GNB4 (100013546): G protein subunit beta 4 [K04538]
  GNB5 (100031383): G protein subunit beta 5 [K04539]
  GNG3 (100010452): G protein subunit gamma 3 [K04540]
  GNG4 (100021132): G protein subunit gamma 4 [K04541]
  GNG5 (100011015): G protein subunit gamma 5 [K04542]
  GNG7 (100014687): G protein subunit gamma 7 [K04543]
  GNG8 (100016961): G protein subunit gamma 8 [K04544]
  GNG10 (100018189): G protein subunit gamma 10 [K04545]
  GNG12 (100016914): G protein subunit gamma 12 [K04347]
  GNG14 (100010184): guanine nucleotide-binding protein G(I)/G(S)/G(O) subunit gamma-7-like [K04347]
  GNG13 (100017439): G protein subunit gamma 13 [K04547]
  GNGT2 (100018838): G protein subunit gamma transducin 2 [K04549]
  GNAQ (100011605): G protein subunit alpha q [K04634]
  PLCB4 (100033281): phospholipase [K05858; EC 3.1.4.11]

## Compounds on the reference map, across all species
Calcium cation; H+; Diacylglycerol; Fibrin; Nitric oxide; 3',5'-Cyclic AMP; D-myo-Inositol 1,4,5-trisphosphate; Sodium cation; Sphingosine 1-phosphate

This pathway is Apelin signaling pathway - Monodelphis domestica (gray short-tailed opossum).
KEGG pathway mdo04371
Class: Environmental Information Processing > Signal transduction

Apelin is an endogenous peptide capable of binding the apelin receptor (APJ), which was originally described as an orphan G-protein-coupled receptor. Apelin and APJ are widely expressed in various tissues and organ systems. They are implicated in different key physiological processes such as angiogenesis, cardiovascular functions, cell proliferation and energy metabolism regulation. On the other hand, this ligand receptor couple is also involved in several pathologies including diabetes, obesity, cardiovascular disease and cancer.

## Related pathways
  MAPK signaling pathway; Calcium signaling pathway; Autophagy - animal; mTOR signaling pathway; PI3K-Akt signaling pathway; AMPK signaling pathway; Vascular smooth muscle contraction; Tight junction; Regulation of lipolysis in adipocytes
